Organism: archaeon bin1429, genome GCA_020343435.1 (Other_Archaea); 16 of 33 orthologous groups of one pathway present.

- RplA, Ribosomal protein L1 (COG0081): JSW08_03150 (UCD20745.1, 208 aa)
- RplB, Ribosomal protein L2 (COG0090): JSW08_03890 (UCD20885.1, 233 aa)
- RplC, Ribosomal protein L3 (COG0087): JSW08_03910 (UCD20889.1, 327 aa)
- RplD, Ribosomal protein L4 (COG0088): JSW08_03905 (UCD20888.1, 262 aa)
- RplE, Ribosomal protein L5 (COG0094): JSW08_03840 (UCD20875.1, 167 aa)
- RplF, Ribosomal protein L6P/L9E (COG0097): JSW08_03825 (UCD20872.1, 183 aa)
- RplJ, Ribosomal protein L10 (COG0244): JSW08_03155 (UCD20746.1, 256 aa)
- RplK, Ribosomal protein L11 (COG0080): JSW08_03940 (UCD20894.1, 217 aa)
- RplM, Ribosomal protein L13 (COG0102): JSW08_03565 (UCD20824.1, 135 aa)
- RplN, Ribosomal protein L14 (COG0093): JSW08_03855 (UCD20878.1, 133 aa)
- RplO, Ribosomal protein L15 (COG0200): JSW08_03795 (UCD20866.1, 142 aa)
- RplP, Ribosomal protein L16/L10AE (COG0197): JSW08_02920 (UCD20702.1, 175 aa)
- RplR, Ribosomal protein L18 (COG0256): JSW08_03810 (UCD20869.1, 160 aa)
- RplV, Ribosomal protein L22 (COG0091): JSW08_03880 (UCD20883.1, 205 aa)
- RplW, Ribosomal protein L23 (COG0089): JSW08_03895 (UCD20886.1, 81 aa)
- RpmD, Ribosomal protein L30/L7E (COG1841): JSW08_03800 (UCD20867.1, 146 aa)
Not found in this genome: RplI (COG0359), RplL (COG0222), RplQ (COG0203), RplS (COG0335), RplT (COG0292), RplU (COG0261), RplX (COG0198), RplY (COG1825), RpmA (COG0211), RpmB (COG0227), RpmC (COG0255), RpmE (COG0254), RpmF (COG0333), RpmG (COG0267), RpmH (COG0230), RpmI (COG0291), RpmJ (COG0257)

Pathway or system: Ribosome 50S subunit.
